A KEGG organism pathway
Organism: Corynebacterium kalinowskii (Prokaryotes > Bacteria > Actinomycetota > Corynebacterium)
Derived from the reference map by orthology, which does not show that the pathway is active here.

## Reactions
  L-Tyrosine <=> 3-(4-Hydroxyphenyl)pyruvate. L-Tyrosine + 2-Oxoglutarate <=> 3-(4-Hydroxyphenyl)pyruvate + L-Glutamate (R00734, EC 2.6.1.9). Catalysed by histidinol-phosphate aminotransferase: cobD (CKALI_03830), hisC (CKALI_07390), pat (CKALI_11655).
  Prephenate => 3-(4-Hydroxyphenyl)pyruvate. Prephenate + NAD+ <=> 3-(4-Hydroxyphenyl)pyruvate + CO2 + NADH + H+ (R01728, EC 1.3.1.12). Catalysed by prephenate dehydrogenase: CKALI_11185.

The pathway described above: Novobiocin biosynthesis - Corynebacterium kalinowskii
KEGG pathway ckw00401
Class: Metabolism > Biosynthesis of other secondary metabolites
